MapMan bin: Cell cycle organisation > mitosis and meiosis > meiotic recombination > meiotic crossover > RTR Holliday junction dissolution complex > non-catalytic component RMI1
Species: Zostera marina
Database: MapMan bin assignment (PLAZA 5.0)
Identifier: 13.3.5.5.3.3
Parent bin: Cell cycle organisation > mitosis and meiosis > meiotic recombination > meiotic crossover > RTR Holliday junction dissolution complex

Genes assigned to this bin (1):
- Zosma02g03820
